Chlorocyclohexane and chlorobenzene degradation in Haemophilus seminalis
Subsystem of 2609963.3 (emmamglass/ProbioticsAndWomensHealth), a genome-scale metabolic model of Haemophilus seminalis. It holds 4 reactions and 1 gene.
The model file names no subsystems; reactions are grouped by the subsystem or pathway that their identifiers have in BiGG, VMH, KEGG or MetaCyc, so a group may be only a fragment of its pathway.
Identifiers like dia:Dtpsy_1592 are KEGG genes, often of other species, which seem to stand in for this genome's matching genes.

- 1,3,4,6-Tetrachloro-1,4-cyclohexadiene + H2O ⇌ H+ + Cl- + 2,4,5-Trichloro-2,5-cyclohexadiene-1-ol in the cytosol. 1,3,4,6-Tetrachloro-1,4-cyclohexadiene chlorohydrolase (EC 3.8.1.5), encoded by dia:Dtpsy_1592.
- 2,4,5-Trichloro-2,5-cyclohexadiene-1-ol + H2O ⇌ 2,5-Dichloro-2,5-cyclohexadiene-1,4-diol + H+ + Cl- in the cytosol. LINB2-RXN (EC 3.8.1.5), encoded by dia:Dtpsy_1592.
- beta-BHC + H2O ⇌ beta-2,3,4,5,6-Pentachlorocyclohexanol + H+ + Cl- in the cytosol. beta-hexachlorocyclohexane halidohydrolase (EC 3.8.1.5), encoded by dia:Dtpsy_1592.
- H2O + beta-2,3,4,5,6-Pentachlorocyclohexanol ⇌ beta-2,3,5,6-Tetrachloro-1,4-cyclohexanediol + H+ + Cl- in the cytosol. beta-2,3,4,5,6-Pentachlorocyclohexanol halidohydrolase (EC 3.8.1.5), encoded by dia:Dtpsy_1592.